Organism: Actinokineospora terrae. Proteins placed by automatic annotation (unreviewed entries).

Member: molybdopterin molybdotransferase (EC 2.10.1.1). Genes: SAMN04487818_107171 (A0A1H9UDV6), SAMN04487818_107322 (A0A1H9UM81)
  adenylyl-molybdopterin + molybdate = Mo-molybdopterin + AMP + H(+) [RHEA:35047]
Member: GTP 3',8-cyclase (EC 4.1.99.22). Genes: moaA (SAMN04487818_107214, A0A1H9UGQ5)
  GTP + AH2 + S-adenosyl-L-methionine = (8S)-3',8-cyclo-7,8-dihydroguanosine 5'-triphosphate + 5'-deoxyadenosine + L-methionine + A + H(+) [RHEA:49576]
Member: cyclic pyranopterin monophosphate synthase (EC 4.6.1.17). Genes: SAMN04487818_107209 (A0A1H9UG56)
  (8S)-3',8-cyclo-7,8-dihydroguanosine 5'-triphosphate = cyclic pyranopterin phosphate + diphosphate [RHEA:49580]
Other members. Genes: SAMN04487818_107210 (A0A1H9UFD4)

Pathway: molybdopterin biosynthesis (cofactor biosynthesis) in Actinokineospora terrae.
